Organism: Actinokineospora UTMC 2448, genome GCF_024760565.1 (Actinomycetota); 7 of 10 orthologous groups of one pathway present.

- AcoB, Pyruvate/2-oxoglutarate/acetoin dehydrogenase complex, dehydrogenase (E1) component, beta subunit (COG0022; EC 1.2.4.1): Actkin_RS31950 (WP_189209109.1, 341 aa)
- AceF, Pyruvate/2-oxoglutarate dehydrogenase complex, dihydrolipoamide acyltransferase (E2) component (COG0508; EC 2.3.1.12): Actkin_RS07735 (WP_189211979.1, 580 aa), Actkin_RS27235 (WP_258904750.1, 1225 aa), Actkin_RS31945 (WP_258905309.1, 453 aa)
- PorA, Pyruvate:ferredoxin oxidoreductase or related 2-oxoacid:ferredoxin oxidoreductase, alpha subunit (COG0674; EC 1.2.7.1): Actkin_RS30060 (WP_258905092.1, 631 aa)
- PorB, Pyruvate:ferredoxin oxidoreductase or related 2-oxoacid:ferredoxin oxidoreductase, beta subunit (COG1013; EC 1.2.7.1): Actkin_RS30065 (WP_189209434.1, 352 aa)
- PorG, Pyruvate:ferredoxin oxidoreductase or related 2-oxoacid:ferredoxin oxidoreductase, gamma subunit (COG1014; EC 1.2.7.1): Actkin_RS30060 (WP_258905092.1, 631 aa), Actkin_RS31055 (WP_258905213.1, 1131 aa)
- AcoA, TPP-dependent pyruvate or acetoin dehydrogenase subunit alpha (COG1071; EC 1.2.4.1): Actkin_RS31955 (WP_189209108.1, 400 aa)
- AceE, Pyruvate dehydrogenase complex, dehydrogenase (E1) component (COG2609; EC 1.2.4.1): Actkin_RS07660 (WP_189211992.1, 920 aa)
Not found in this genome: PorD (COG1144), PflD (COG1882), PDC1 (COG3961)

Pathway or system: Pyruvate oxidation.
